Organism: Secundilactobacillus mixtipabuli. Proteins placed by automatic annotation (unreviewed entries).

Sub-pathway: phenylpyruvate from prephenate
Step 1 of 1: prephenate dehydratase (EC 4.2.1.51). Genes: pheA_1 (IWT30_00758, A0A1Z5IAN9)
  prephenate + H(+) = 3-phenylpyruvate + CO2 + H2O [RHEA:21648]

Pathway: L-phenylalanine biosynthesis (amino-acid biosynthesis) in Secundilactobacillus mixtipabuli.
